L-proline degradation into L-glutamate in Novosphingobium piscinae

Class: Amino-acid degradation. Proteins placed by automatic annotation (unreviewed entries).

Sub-pathway: L-glutamate from L-proline
Step 2 of 2: L-glutamate gamma-semialdehyde dehydrogenase (EC 1.2.1.88); proline dehydrogenase (EC 1.5.5.2). Genes: putA (H7F53_00140, A0A7X1FWA6)
  L-glutamate 5-semialdehyde + NAD(+) + H2O = L-glutamate + NADH + 2 H(+) [RHEA:30235]
  L-proline + a quinone = (S)-1-pyrroline-5-carboxylate + a quinol + H(+) [RHEA:23784]
